L-phenylalanine biosynthesis in Petrocella atlantisensis

Class: Amino-acid biosynthesis. Proteins placed by automatic annotation (unreviewed entries).

Sub-pathway: phenylpyruvate from prephenate
Step 1 of 1: prephenate dehydratase (EC 4.2.1.51). Genes: PATL70BA_2767 (A0A3P7PZU4)
  prephenate + H(+) = 3-phenylpyruvate + CO2 + H2O [RHEA:21648]
